EMBL GEMs Neisseria canis ATCC 14687: Glutamate metabolism
Organism: Neisseria canis ATCC 14687
5 reactions and 4 genes.
The model file names no subsystems; reactions are grouped by the subsystem or pathway that their identifiers have in BiGG, VMH, KEGG or MetaCyc, so a group may be only a fragment of its pathway.

- ATP + L-Glutamate + Ammonium → ADP + L-Glutamine + H+ + Phosphate in the cytosol. Glutamine synthetase (EC 6.3.1.2), encoded by WP_085415507.1.
- L-Glutamate + H+ → 4-Aminobutanoate + CO2 in the cytosol. Glutamate Decarboxylase (EC 4.1.1.15), encoded by WP_085415474.1.
- L-Glutamate + H2O + NAD+ → 2-Oxoglutarate + H+ + NADH + Ammonium in the cytosol. Glutamate dehydrogenase  NAD (EC 1.4.1.4), encoded by WP_085416599.1.
- L-Glutamate + H2O + NADP+ ⇌ 2-Oxoglutarate + H+ + NADPH + Ammonium in the cytosol. Glutamate dehydrogenase (NADP) (EC 1.4.1.4), encoded by WP_085416599.1.
- L-Glutamine + H2O → L-Glutamate + Ammonium in the periplasm. Glutaminase (EC 6.3.5.5), encoded by WP_085415595.1.

Genes: WP_085415507.1, WP_085415474.1, WP_085416599.1, WP_085415595.1